7998 (GEMsforTrophicLevels): Transport reactions (part 15 of 20)
Organism: Ictalurus punctatus
3897 reactions and 695 genes.

- H+ [extracellular] + Cystyl-Seryl-Methionine [extracellular] <-> H+ [cytosol] + Cystyl-Seryl-Methionine [cytosol]. Transport of CysSerMet, Extracellular, encoded by ENSIPUG00000000464 or ENSIPUG00000018356 or ENSIPUG00000019129 or ENSIPUG00000021568.
- H+ [extracellular] + Cystyl-Tyrosyl-Asparagine [extracellular] <-> H+ [cytosol] + Cystyl-Tyrosyl-Asparagine [cytosol]. Transport of CystyrAsn, Extracellular, encoded by ENSIPUG00000000464 or ENSIPUG00000018356 or ENSIPUG00000019129 or ENSIPUG00000021568.
- H+ [extracellular] + Glutaminyl-Asparaginyl-Glutamine [extracellular] <-> H+ [cytosol] + Glutaminyl-Asparaginyl-Glutamine [cytosol]. Transport of GlnAsnGln, Extracellular, encoded by ENSIPUG00000000464 or ENSIPUG00000018356 or ENSIPUG00000019129 or ENSIPUG00000021568.
- H+ [extracellular] + Glutaminyl-Histidyl-Histidine [extracellular] <-> H+ [cytosol] + Glutaminyl-Histidyl-Histidine [cytosol]. Transport of GlnHisHis, Extracellular, encoded by ENSIPUG00000000464 or ENSIPUG00000018356 or ENSIPUG00000019129 or ENSIPUG00000021568.
- H+ [extracellular] + Glutaminyl-Histidyl-Lysine [extracellular] <-> H+ [cytosol] + Glutaminyl-Histidyl-Lysine [cytosol]. Transport of GlnHisLys, Extracellular, encoded by ENSIPUG00000000464 or ENSIPUG00000018356 or ENSIPUG00000019129 or ENSIPUG00000021568.
- H+ [extracellular] + Glutaminyl-Lysyl-Lysine [extracellular] <-> H+ [cytosol] + Glutaminyl-Lysyl-Lysine [cytosol]. Transport of GlnLysLys, Extracellular, encoded by ENSIPUG00000000464 or ENSIPUG00000018356 or ENSIPUG00000019129 or ENSIPUG00000021568.
- H+ [extracellular] + Glutaminyl-Lysyl-Tryptophan [extracellular] <-> H+ [cytosol] + Glutaminyl-Lysyl-Tryptophan [cytosol]. Transport of GlnLysTrp, Extracellular, encoded by ENSIPUG00000000464 or ENSIPUG00000018356 or ENSIPUG00000019129 or ENSIPUG00000021568.
- H+ [extracellular] + Glutaminyl-Prolyl-Glutamate [extracellular] <-> H+ [cytosol] + Glutaminyl-Prolyl-Glutamate [cytosol]. Transport of GlnProGlu, Extracellular, encoded by ENSIPUG00000000464 or ENSIPUG00000018356 or ENSIPUG00000019129 or ENSIPUG00000021568.
- H+ [extracellular] + Glutaminyl-Tryptophanyl-Glutamate [extracellular] <-> H+ [cytosol] + Glutaminyl-Tryptophanyl-Glutamate [cytosol]. Transport of GlnTrpGlu, Extracellular, encoded by ENSIPUG00000000464 or ENSIPUG00000018356 or ENSIPUG00000019129 or ENSIPUG00000021568.
- H+ [extracellular] + Glutaminyl-Tyrosyl-Leucine [extracellular] <-> H+ [cytosol] + Glutaminyl-Tyrosyl-Leucine [cytosol]. Transport of GlntyrLeu, Extracellular, encoded by ENSIPUG00000000464 or ENSIPUG00000018356 or ENSIPUG00000019129 or ENSIPUG00000021568.
- H+ [extracellular] + Glutaminyl-Arginyl-Leucine [extracellular] <-> H+ [cytosol] + Glutaminyl-Arginyl-Leucine [cytosol]. Transport of GluArgLeu, Extracellular, encoded by ENSIPUG00000000464 or ENSIPUG00000018356 or ENSIPUG00000019129 or ENSIPUG00000021568.
- H+ [extracellular] + Glutaminyl-Asparaginyl-Leucine [extracellular] <-> H+ [cytosol] + Glutaminyl-Asparaginyl-Leucine [cytosol]. Transport of GluAsnLeu, Extracellular, encoded by ENSIPUG00000000464 or ENSIPUG00000018356 or ENSIPUG00000019129 or ENSIPUG00000021568.
- H+ [extracellular] + Glutamyl-Glutamate [extracellular] <-> H+ [cytosol] + Glutamyl-Glutamate [cytosol]. Transport of GluGlu, Extracellular, encoded by ENSIPUG00000000464 or ENSIPUG00000018356 or ENSIPUG00000019129 or ENSIPUG00000021568.
- H+ [extracellular] + Glutamyl-Isoleucyl-Lysine [extracellular] <-> H+ [cytosol] + Glutamyl-Isoleucyl-Lysine [cytosol]. Transport of GluIleLys, Extracellular, encoded by ENSIPUG00000000464 or ENSIPUG00000018356 or ENSIPUG00000019129 or ENSIPUG00000021568.
- H+ [extracellular] + Glutamyl-Leucine [extracellular] <-> H+ [cytosol] + Glutamyl-Leucine [cytosol]. Transport of GluLeu, Extracellular, encoded by ENSIPUG00000000464 or ENSIPUG00000018356 or ENSIPUG00000019129 or ENSIPUG00000021568.
- H+ [extracellular] + Glutamyl-Methionine [extracellular] <-> H+ [cytosol] + Glutamyl-Methionine [cytosol]. Transport of GluMet, Extracellular, encoded by ENSIPUG00000000464 or ENSIPUG00000018356 or ENSIPUG00000019129 or ENSIPUG00000021568.
- H+ [extracellular] + Glutamyl-Methioninyl-Histidine [extracellular] <-> H+ [cytosol] + Glutamyl-Methioninyl-Histidine [cytosol]. Transport of GluMetHis, Extracellular, encoded by ENSIPUG00000000464 or ENSIPUG00000018356 or ENSIPUG00000019129 or ENSIPUG00000021568.
- H+ [extracellular] + Glutamyl-Threonine [extracellular] <-> H+ [cytosol] + Glutamyl-Threonine [cytosol]. Transport of GluThr, Extracellular, encoded by ENSIPUG00000000464 or ENSIPUG00000018356 or ENSIPUG00000019129 or ENSIPUG00000021568.
- H+ [extracellular] + Glutamyl-Threonyl-Lysine [extracellular] <-> H+ [cytosol] + Glutamyl-Threonyl-Lysine [cytosol]. Transport of GluThrLys, Extracellular, encoded by ENSIPUG00000000464 or ENSIPUG00000018356 or ENSIPUG00000019129 or ENSIPUG00000021568.
- H+ [extracellular] + Glutamyl-Tryptophanyl-Alanine [extracellular] <-> H+ [cytosol] + Glutamyl-Tryptophanyl-Alanine [cytosol]. Transport of GluTrpAla, Extracellular, encoded by ENSIPUG00000000464 or ENSIPUG00000018356 or ENSIPUG00000019129 or ENSIPUG00000021568.
- H+ [extracellular] + Glycyl-Histidyl-Asparagine [extracellular] <-> H+ [cytosol] + Glycyl-Histidyl-Asparagine [cytosol]. Transport of GlyHisAsn, Extracellular, encoded by ENSIPUG00000000464 or ENSIPUG00000018356 or ENSIPUG00000019129 or ENSIPUG00000021568.
- H+ [extracellular] + Glycyl-Histidyl-Lysine [extracellular] <-> H+ [cytosol] + Glycyl-Histidyl-Lysine [cytosol]. Transport of GlyHisLys, Extracellular, encoded by ENSIPUG00000000464 or ENSIPUG00000018356 or ENSIPUG00000019129 or ENSIPUG00000021568.
- H+ [extracellular] + Glycyl-Lysyl-Cysteine [extracellular] <-> H+ [cytosol] + Glycyl-Lysyl-Cysteine [cytosol]. Transport of GlyLysCys, Extracellular, encoded by ENSIPUG00000000464 or ENSIPUG00000018356 or ENSIPUG00000019129 or ENSIPUG00000021568.
- H+ [extracellular] + Glycyl-Lysyl-Phenylalanine [extracellular] <-> H+ [cytosol] + Glycyl-Lysyl-Phenylalanine [cytosol]. Transport of GlyLysPhe, Extracellular, encoded by ENSIPUG00000000464 or ENSIPUG00000018356 or ENSIPUG00000019129 or ENSIPUG00000021568.
- H+ [extracellular] + Glycyl-Tyrosyl-Lysine [extracellular] <-> H+ [cytosol] + Glycyl-Tyrosyl-Lysine [cytosol]. Transport of GlytyrLys, Extracellular, encoded by ENSIPUG00000000464 or ENSIPUG00000018356 or ENSIPUG00000019129 or ENSIPUG00000021568.
- H+ [extracellular] + Glycyl-Valyl-Histidine [extracellular] <-> H+ [cytosol] + Glycyl-Valyl-Histidine [cytosol]. Transport of GlyValHis, Extracellular, encoded by ENSIPUG00000000464 or ENSIPUG00000018356 or ENSIPUG00000019129 or ENSIPUG00000021568.
- H+ [extracellular] + Histidyl-Arginyl-Cysteine [extracellular] <-> H+ [cytosol] + Histidyl-Arginyl-Cysteine [cytosol]. Transport of HisArgCys, Extracellular, encoded by ENSIPUG00000000464 or ENSIPUG00000018356 or ENSIPUG00000019129 or ENSIPUG00000021568.
- H+ [extracellular] + Histidyl-Arginyl-Serine [extracellular] <-> H+ [cytosol] + Histidyl-Arginyl-Serine [cytosol]. Transport of HisArgSer, Extracellular, encoded by ENSIPUG00000000464 or ENSIPUG00000018356 or ENSIPUG00000019129 or ENSIPUG00000021568.
- H+ [extracellular] + Histidyl-Aspartate [extracellular] <-> H+ [cytosol] + Histidyl-Aspartate [cytosol]. Transport of HisAsp, Extracellular, encoded by ENSIPUG00000000464 or ENSIPUG00000018356 or ENSIPUG00000019129 or ENSIPUG00000021568.
- H+ [extracellular] + Histidyl-Cystyl-Cysteine [extracellular] <-> H+ [cytosol] + Histidyl-Cystyl-Cysteine [cytosol]. Transport of HisCysCys, Extracellular, encoded by ENSIPUG00000000464 or ENSIPUG00000018356 or ENSIPUG00000019129 or ENSIPUG00000021568.
- H+ [extracellular] + Histidyl-Glutaminyl-Alanine [extracellular] <-> H+ [cytosol] + Histidyl-Glutaminyl-Alanine [cytosol]. Transport of HisGlnAla, Extracellular, encoded by ENSIPUG00000000464 or ENSIPUG00000018356 or ENSIPUG00000019129 or ENSIPUG00000021568.
- H+ [extracellular] + Histidyl-Glutamate [extracellular] <-> H+ [cytosol] + Histidyl-Glutamate [cytosol]. Transport of HisGlu, Extracellular, encoded by ENSIPUG00000000464 or ENSIPUG00000018356 or ENSIPUG00000019129 or ENSIPUG00000021568.
- H+ [extracellular] + Histidyl-Glutamyl-Glutamine [extracellular] <-> H+ [cytosol] + Histidyl-Glutamyl-Glutamine [cytosol]. Transport of HisGluGln, Extracellular, encoded by ENSIPUG00000000464 or ENSIPUG00000018356 or ENSIPUG00000019129 or ENSIPUG00000021568.
- H+ [extracellular] + Histidyl-Lysyl-Lysine [extracellular] <-> H+ [cytosol] + Histidyl-Lysyl-Lysine [cytosol]. Transport of HisGlyLys, Extracellular, encoded by ENSIPUG00000000464 or ENSIPUG00000018356 or ENSIPUG00000019129 or ENSIPUG00000021568.
- H+ [extracellular] + Histidyl-Histidyl-Lysine [extracellular] <-> H+ [cytosol] + Histidyl-Histidyl-Lysine [cytosol]. Transport of HisHisLys, Extracellular, encoded by ENSIPUG00000000464 or ENSIPUG00000018356 or ENSIPUG00000019129 or ENSIPUG00000021568.
- H+ [extracellular] + Histidyl-Lysyl-Alanine [extracellular] <-> H+ [cytosol] + Histidyl-Lysyl-Alanine [cytosol]. Transport of HisLysAla, Extracellular, encoded by ENSIPUG00000000464 or ENSIPUG00000018356 or ENSIPUG00000019129 or ENSIPUG00000021568.
- H+ [extracellular] + Histidyl-Lysyl-Glutamate [extracellular] <-> H+ [cytosol] + Histidyl-Lysyl-Glutamate [cytosol]. Transport of HisLysGlu, Extracellular, encoded by ENSIPUG00000000464 or ENSIPUG00000018356 or ENSIPUG00000019129 or ENSIPUG00000021568.
- H+ [extracellular] + Histidyl-Lysyl-Isoleucine [extracellular] <-> H+ [cytosol] + Histidyl-Lysyl-Isoleucine [cytosol]. Transport of HisLysIle, Extracellular, encoded by ENSIPUG00000000464 or ENSIPUG00000018356 or ENSIPUG00000019129 or ENSIPUG00000021568.
- H+ [extracellular] + Histidyl-Lysyl-Threonine [extracellular] <-> H+ [cytosol] + Histidyl-Lysyl-Threonine [cytosol]. Transport of HisLysThr, Extracellular, encoded by ENSIPUG00000000464 or ENSIPUG00000018356 or ENSIPUG00000019129 or ENSIPUG00000021568.
- H+ [extracellular] + Histidyl-Lysyl-Valine [extracellular] <-> H+ [cytosol] + Histidyl-Lysyl-Valine [cytosol]. Transport of HisLysVal, Extracellular, encoded by ENSIPUG00000000464 or ENSIPUG00000018356 or ENSIPUG00000019129 or ENSIPUG00000021568.
- H+ [extracellular] + Histidyl-Methionine [extracellular] <-> H+ [cytosol] + Histidyl-Methionine [cytosol]. Transport of HisMet, Extracellular, encoded by ENSIPUG00000000464 or ENSIPUG00000018356 or ENSIPUG00000019129 or ENSIPUG00000021568.
- H+ [extracellular] + Histidyl-Methionyl-Glutamine [extracellular] <-> H+ [cytosol] + Histidyl-Methionyl-Glutamine [cytosol]. Transport of HisMetGln, Extracellular, encoded by ENSIPUG00000000464 or ENSIPUG00000018356 or ENSIPUG00000019129 or ENSIPUG00000021568.
- H+ [extracellular] + Histidyl-Phenylalanyl-Arginine [extracellular] <-> H+ [cytosol] + Histidyl-Phenylalanyl-Arginine [cytosol]. Transport of HisPheArg, Extracellular, encoded by ENSIPUG00000000464 or ENSIPUG00000018356 or ENSIPUG00000019129 or ENSIPUG00000021568.
- H+ [extracellular] + Histidyl-Prolyl-Lysine [extracellular] <-> H+ [cytosol] + Histidyl-Prolyl-Lysine [cytosol]. Transport of HisProLys, Extracellular, encoded by ENSIPUG00000000464 or ENSIPUG00000018356 or ENSIPUG00000019129 or ENSIPUG00000021568.
- H+ [extracellular] + Histidyl-Tryptophanyl-Histidine [extracellular] <-> H+ [cytosol] + Histidyl-Tryptophanyl-Histidine [cytosol]. Transport of HisTrpHis, Extracellular, encoded by ENSIPUG00000000464 or ENSIPUG00000018356 or ENSIPUG00000019129 or ENSIPUG00000021568.
- H+ [extracellular] + Isoleucyl-Arginyl-Isoleucine [extracellular] <-> H+ [cytosol] + Isoleucyl-Arginyl-Isoleucine [cytosol]. Transport of IleArgIle, Extracellular, encoded by ENSIPUG00000000464 or ENSIPUG00000018356 or ENSIPUG00000019129 or ENSIPUG00000021568.
- H+ [extracellular] + Isoleucyl-Asparaginyl-Histidine [extracellular] <-> H+ [cytosol] + Isoleucyl-Asparaginyl-Histidine [cytosol]. Transport of IleAsnHis, Extracellular, encoded by ENSIPUG00000000464 or ENSIPUG00000018356 or ENSIPUG00000019129 or ENSIPUG00000021568.
- H+ [extracellular] + Isolecyl-Aspartate [extracellular] <-> H+ [cytosol] + Isolecyl-Aspartate [cytosol]. Transport of IleAsp, Extracellular, encoded by ENSIPUG00000000464 or ENSIPUG00000018356 or ENSIPUG00000019129 or ENSIPUG00000021568.
- H+ [extracellular] + Isolecyl-Glutaminyl-Glutamate [extracellular] <-> H+ [cytosol] + Isolecyl-Glutaminyl-Glutamate [cytosol]. Transport of IleGlnGlu, Extracellular, encoded by ENSIPUG00000000464 or ENSIPUG00000018356 or ENSIPUG00000019129 or ENSIPUG00000021568.
- H+ [extracellular] + Isolecyl-Glycyl-Arginine [extracellular] <-> H+ [cytosol] + Isolecyl-Glycyl-Arginine [cytosol]. Transport of IleGlyArg, Extracellular, encoded by ENSIPUG00000000464 or ENSIPUG00000018356 or ENSIPUG00000019129 or ENSIPUG00000021568.
- H+ [extracellular] + Isolecyl-Prolyl-Lysine [extracellular] <-> H+ [cytosol] + Isolecyl-Prolyl-Lysine [cytosol]. Transport of IleProLys, Extracellular, encoded by ENSIPUG00000000464 or ENSIPUG00000018356 or ENSIPUG00000019129 or ENSIPUG00000021568.
- H+ [extracellular] + Isolecyl-Seryl-Arginine [extracellular] <-> H+ [cytosol] + Isolecyl-Seryl-Arginine [cytosol]. Transport of IleSerArg, Extracellular, encoded by ENSIPUG00000000464 or ENSIPUG00000018356 or ENSIPUG00000019129 or ENSIPUG00000021568.
- H+ [extracellular] + Isolecyl-Tryptophanyl-Tyrosine [extracellular] <-> H+ [cytosol] + Isolecyl-Tryptophanyl-Tyrosine [cytosol]. Transport of IleTrptyr, Extracellular, encoded by ENSIPUG00000000464 or ENSIPUG00000018356 or ENSIPUG00000019129 or ENSIPUG00000021568.
- H+ [extracellular] + Leucyl-Alanyl-Arginine [extracellular] <-> H+ [cytosol] + Leucyl-Alanyl-Arginine [cytosol]. Transport of LeuAlaArg, Extracellular, encoded by ENSIPUG00000000464 or ENSIPUG00000018356 or ENSIPUG00000019129 or ENSIPUG00000021568.
- H+ [extracellular] + Leucyl-Asparaginyl-Aspartate [extracellular] <-> H+ [cytosol] + Leucyl-Asparaginyl-Aspartate [cytosol]. Transport of LeuAsnAsp, Extracellular, encoded by ENSIPUG00000000464 or ENSIPUG00000018356 or ENSIPUG00000019129 or ENSIPUG00000021568.
- H+ [extracellular] + Leucyl-Aspartyl-Lysine [extracellular] <-> H+ [cytosol] + Leucyl-Aspartyl-Lysine [cytosol]. Transport of LeuAspLys, Extracellular, encoded by ENSIPUG00000000464 or ENSIPUG00000018356 or ENSIPUG00000019129 or ENSIPUG00000021568.
- H+ [extracellular] + Leucyl-Leucyl-Tryptophan [extracellular] <-> H+ [cytosol] + Leucyl-Leucyl-Tryptophan [cytosol]. Transport of LeuLeuTrp, Extracellular, encoded by ENSIPUG00000000464 or ENSIPUG00000018356 or ENSIPUG00000019129 or ENSIPUG00000021568.
- H+ [extracellular] + Leucyl-Proline [extracellular] <-> H+ [cytosol] + Leucyl-Proline [cytosol]. Transport of LeuPro, Extracellular, encoded by ENSIPUG00000000464 or ENSIPUG00000018356 or ENSIPUG00000019129 or ENSIPUG00000021568.
- H+ [extracellular] + Leucyl-Prolyl-Arginine [extracellular] <-> H+ [cytosol] + Leucyl-Prolyl-Arginine [cytosol]. Transport of LeuProArg, Extracellular, encoded by ENSIPUG00000000464 or ENSIPUG00000018356 or ENSIPUG00000019129 or ENSIPUG00000021568.
- H+ [extracellular] + Leucyl-Seryl-Tryptophan [extracellular] <-> H+ [cytosol] + Leucyl-Seryl-Tryptophan [cytosol]. Transport of LeuSerTrp, Extracellular, encoded by ENSIPUG00000000464 or ENSIPUG00000018356 or ENSIPUG00000019129 or ENSIPUG00000021568.
- H+ [extracellular] + Leucyl-Tryptophan [extracellular] <-> H+ [cytosol] + Leucyl-Tryptophan [cytosol]. Transport of LeuTrp, Extracellular, encoded by ENSIPUG00000000464 or ENSIPUG00000018356 or ENSIPUG00000019129 or ENSIPUG00000021568.
- H+ [extracellular] + Leucyl-Tryptophanyl-Arginine [extracellular] <-> H+ [cytosol] + Leucyl-Tryptophanyl-Arginine [cytosol]. Transport of LeuTrpArg, Extracellular, encoded by ENSIPUG00000000464 or ENSIPUG00000018356 or ENSIPUG00000019129 or ENSIPUG00000021568.
- H+ [extracellular] + Leucyl-Tyrosyl-Tyrosine [extracellular] <-> H+ [cytosol] + Leucyl-Tyrosyl-Tyrosine [cytosol]. Transport of Leutyrtyr, Extracellular, encoded by ENSIPUG00000000464 or ENSIPUG00000018356 or ENSIPUG00000019129 or ENSIPUG00000021568.
- H+ [extracellular] + Leucyl-Valine [extracellular] <-> H+ [cytosol] + Leucyl-Valine [cytosol]. Transport of LeuVal, Extracellular, encoded by ENSIPUG00000000464 or ENSIPUG00000018356 or ENSIPUG00000019129 or ENSIPUG00000021568.
- H+ [extracellular] + Lysyl-Arginyl-Leucine [extracellular] <-> H+ [cytosol] + Lysyl-Arginyl-Leucine [cytosol]. Transport of LysArgLeu, Extracellular, encoded by ENSIPUG00000000464 or ENSIPUG00000018356 or ENSIPUG00000019129 or ENSIPUG00000021568.
- H+ [extracellular] + Lysyl-Cysteinyl-Histidine [extracellular] <-> H+ [cytosol] + Lysyl-Cysteinyl-Histidine [cytosol]. Transport of LysCysHis, Extracellular, encoded by ENSIPUG00000000464 or ENSIPUG00000018356 or ENSIPUG00000019129 or ENSIPUG00000021568.
- H+ [extracellular] + Lysyl-Glutaminyl-Phenylalanine [extracellular] <-> H+ [cytosol] + Lysyl-Glutaminyl-Phenylalanine [cytosol]. Transport of LysGlnPhe, Extracellular, encoded by ENSIPUG00000000464 or ENSIPUG00000018356 or ENSIPUG00000019129 or ENSIPUG00000021568.
- H+ [extracellular] + Lysyl-Glutamyl-Glutamate [extracellular] <-> H+ [cytosol] + Lysyl-Glutamyl-Glutamate [cytosol]. Transport of LysGluGlu, Extracellular, encoded by ENSIPUG00000000464 or ENSIPUG00000018356 or ENSIPUG00000019129 or ENSIPUG00000021568.
- H+ [extracellular] + Lysyl-Lysyl-Lysine [extracellular] <-> H+ [cytosol] + Lysyl-Lysyl-Lysine [cytosol]. Transport of LysLysLys, Extracellular, encoded by ENSIPUG00000000464 or ENSIPUG00000018356 or ENSIPUG00000019129 or ENSIPUG00000021568.
- H+ [extracellular] + Lysyl-Phenylalanyl-Isoleucine [extracellular] <-> H+ [cytosol] + Lysyl-Phenylalanyl-Isoleucine [cytosol]. Transport of LysPheIle, Extracellular, encoded by ENSIPUG00000000464 or ENSIPUG00000018356 or ENSIPUG00000019129 or ENSIPUG00000021568.
- H+ [extracellular] + Lysyl-Tryptophanyl-Arginine [extracellular] <-> H+ [cytosol] + Lysyl-Tryptophanyl-Arginine [cytosol]. Transport of LysTrpArg, Extracellular, encoded by ENSIPUG00000000464 or ENSIPUG00000018356 or ENSIPUG00000019129 or ENSIPUG00000021568.
- H+ [extracellular] + Lysyl-Tyrosyl-Isoleucine [extracellular] <-> H+ [cytosol] + Lysyl-Tyrosyl-Isoleucine [cytosol]. Transport of LystyrIle, Extracellular, encoded by ENSIPUG00000000464 or ENSIPUG00000018356 or ENSIPUG00000019129 or ENSIPUG00000021568.
- H+ [extracellular] + Lysyl-Valyl-Phenylalanine [extracellular] <-> H+ [cytosol] + Lysyl-Valyl-Phenylalanine [cytosol]. Transport of LysValPhe, Extracellular, encoded by ENSIPUG00000000464 or ENSIPUG00000018356 or ENSIPUG00000019129 or ENSIPUG00000021568.
- H+ [extracellular] + Lysyl-Valyl-Tryptophan [extracellular] <-> H+ [cytosol] + Lysyl-Valyl-Tryptophan [cytosol]. Transport of LysValTrp, Extracellular, encoded by ENSIPUG00000000464 or ENSIPUG00000018356 or ENSIPUG00000019129 or ENSIPUG00000021568.
- H+ [extracellular] + Methionyl-Arginyl-Leucine [extracellular] <-> H+ [cytosol] + Methionyl-Arginyl-Leucine [cytosol]. Transport of MetArgLeu, Extracellular, encoded by ENSIPUG00000000464 or ENSIPUG00000018356 or ENSIPUG00000019129 or ENSIPUG00000021568.
- H+ [extracellular] + Methionyl-Asparaginyl-Tyrosine [extracellular] <-> H+ [cytosol] + Methionyl-Asparaginyl-Tyrosine [cytosol]. Transport of MetAsntyr, Extracellular, encoded by ENSIPUG00000000464 or ENSIPUG00000018356 or ENSIPUG00000019129 or ENSIPUG00000021568.
- H+ [extracellular] + Methionyl-Glutaminyl-Tyrosine [extracellular] <-> H+ [cytosol] + Methionyl-Glutaminyl-Tyrosine [cytosol]. Transport of MetGlntyr, Extracellular, encoded by ENSIPUG00000000464 or ENSIPUG00000018356 or ENSIPUG00000019129 or ENSIPUG00000021568.
- H+ [extracellular] + Methionyl-Glycyl-Arginine [extracellular] <-> H+ [cytosol] + Methionyl-Glycyl-Arginine [cytosol]. Transport of MetGlyArg, Extracellular, encoded by ENSIPUG00000000464 or ENSIPUG00000018356 or ENSIPUG00000019129 or ENSIPUG00000021568.
- H+ [extracellular] + Methionyl-Histidyl-Lysine [extracellular] <-> H+ [cytosol] + Methionyl-Histidyl-Lysine [cytosol]. Transport of MetHisLys, Extracellular, encoded by ENSIPUG00000000464 or ENSIPUG00000018356 or ENSIPUG00000019129 or ENSIPUG00000021568.
- H+ [extracellular] + Methionyl-Methionyl-Isoleucine [extracellular] <-> H+ [cytosol] + Methionyl-Methionyl-Isoleucine [cytosol]. Transport of MetMetIle, Extracellular, encoded by ENSIPUG00000000464 or ENSIPUG00000018356 or ENSIPUG00000019129 or ENSIPUG00000021568.
- H+ [extracellular] + Methionyl-Phenylalanyl-Arginine [extracellular] <-> H+ [cytosol] + Methionyl-Phenylalanyl-Arginine [cytosol]. Transport of MetPheArg, Extracellular, encoded by ENSIPUG00000000464 or ENSIPUG00000018356 or ENSIPUG00000019129 or ENSIPUG00000021568.
- H+ [extracellular] + Methionyl-Tryptophanyl-Phenylalanine [extracellular] <-> H+ [cytosol] + Methionyl-Tryptophanyl-Phenylalanine [cytosol]. Transport of MetTrpPhe, Extracellular, encoded by ENSIPUG00000000464 or ENSIPUG00000018356 or ENSIPUG00000019129 or ENSIPUG00000021568.
- H+ [extracellular] + Phenylalanyl-Asparaginyl-Methionine [extracellular] <-> H+ [cytosol] + Phenylalanyl-Asparaginyl-Methionine [cytosol]. Transport of PheAsnMet, Extracellular, encoded by ENSIPUG00000000464 or ENSIPUG00000018356 or ENSIPUG00000019129 or ENSIPUG00000021568.
- H+ [extracellular] + Phenylalanyl-Aspartate [extracellular] <-> H+ [cytosol] + Phenylalanyl-Aspartate [cytosol]. Transport of PheAsp, Extracellular, encoded by ENSIPUG00000000464 or ENSIPUG00000018356 or ENSIPUG00000019129 or ENSIPUG00000021568.
- H+ [extracellular] + Phenylalanyl-Glutaminyl-Phenylalanine [extracellular] <-> H+ [cytosol] + Phenylalanyl-Glutaminyl-Phenylalanine [cytosol]. Transport of PheGlnPhe, Extracellular, encoded by ENSIPUG00000000464 or ENSIPUG00000018356 or ENSIPUG00000019129 or ENSIPUG00000021568.
- H+ [extracellular] + Phenylalanyl-Leucine [extracellular] <-> H+ [cytosol] + Phenylalanyl-Leucine [cytosol]. Transport of PheLeu, Extracellular, encoded by ENSIPUG00000000464 or ENSIPUG00000018356 or ENSIPUG00000019129 or ENSIPUG00000021568.
- H+ [extracellular] + Phenylalanyl-Leucyl-Aspartate [extracellular] <-> H+ [cytosol] + Phenylalanyl-Leucyl-Aspartate [cytosol]. Transport of PheLeuAsp, Extracellular, encoded by ENSIPUG00000000464 or ENSIPUG00000018356 or ENSIPUG00000019129 or ENSIPUG00000021568.
- H+ [extracellular] + Phenylalanyl-Leucyl-Histidine [extracellular] <-> H+ [cytosol] + Phenylalanyl-Leucyl-Histidine [cytosol]. Transport of PheLeuHis, Extracellular, encoded by ENSIPUG00000000464 or ENSIPUG00000018356 or ENSIPUG00000019129 or ENSIPUG00000021568.
- H+ [extracellular] + Phenylalanyl-Lysyl-Alanine [extracellular] <-> H+ [cytosol] + Phenylalanyl-Lysyl-Alanine [cytosol]. Transport of PheLysAla, Extracellular, encoded by ENSIPUG00000000464 or ENSIPUG00000018356 or ENSIPUG00000019129 or ENSIPUG00000021568.
- H+ [extracellular] + Phenylalanyl-Lysyl-Proline [extracellular] <-> H+ [cytosol] + Phenylalanyl-Lysyl-Proline [cytosol]. Transport of PheLysPro, Extracellular, encoded by ENSIPUG00000000464 or ENSIPUG00000018356 or ENSIPUG00000019129 or ENSIPUG00000021568.
- H+ [extracellular] + Phenylalanyl-Phenylalanine [extracellular] <-> H+ [cytosol] + Phenylalanyl-Phenylalanine [cytosol]. Transport of PhePhe, Extracellular, encoded by ENSIPUG00000000464 or ENSIPUG00000018356 or ENSIPUG00000019129 or ENSIPUG00000021568.
- H+ [extracellular] + Phenylalanyl-Phenylalaninyl-Asparagine [extracellular] <-> H+ [cytosol] + Phenylalanyl-Phenylalaninyl-Asparagine [cytosol]. Transport of PhePheAsn, Extracellular, encoded by ENSIPUG00000000464 or ENSIPUG00000018356 or ENSIPUG00000019129 or ENSIPUG00000021568.
- H+ [extracellular] + Phenylalanyl-Phenylalaninyl-Threonine [extracellular] <-> H+ [cytosol] + Phenylalanyl-Phenylalaninyl-Threonine [cytosol]. Transport of PhePheThr, Extracellular, encoded by ENSIPUG00000000464 or ENSIPUG00000018356 or ENSIPUG00000019129 or ENSIPUG00000021568.
- H+ [extracellular] + Phenylalanyl-Prolyl-Arginine [extracellular] <-> H+ [cytosol] + Phenylalanyl-Prolyl-Arginine [cytosol]. Transport of PheProArg, Extracellular, encoded by ENSIPUG00000000464 or ENSIPUG00000018356 or ENSIPUG00000019129 or ENSIPUG00000021568.
- H+ [extracellular] + Phenylalanyl-Seryl-Tryptophan [extracellular] <-> H+ [cytosol] + Phenylalanyl-Seryl-Tryptophan [cytosol]. Transport of PheSerTrp, Extracellular, encoded by ENSIPUG00000000464 or ENSIPUG00000018356 or ENSIPUG00000019129 or ENSIPUG00000021568.
- H+ [extracellular] + Phenylalanyl-Threonyl-Lysine [extracellular] <-> H+ [cytosol] + Phenylalanyl-Threonyl-Lysine [cytosol]. Transport of PheThrLys, Extracellular, encoded by ENSIPUG00000000464 or ENSIPUG00000018356 or ENSIPUG00000019129 or ENSIPUG00000021568.
- H+ [extracellular] + Phenylalanyl-Tryptophanyl-Leucine [extracellular] <-> H+ [cytosol] + Phenylalanyl-Tryptophanyl-Leucine [cytosol]. Transport of PheTrpLeu, Extracellular, encoded by ENSIPUG00000000464 or ENSIPUG00000018356 or ENSIPUG00000019129 or ENSIPUG00000021568.
- H+ [extracellular] + Phenylalanyl-Tyrosine [extracellular] <-> H+ [cytosol] + Phenylalanyl-Tyrosine [cytosol]. Transport of Phetyr, Extracellular, encoded by ENSIPUG00000000464 or ENSIPUG00000018356 or ENSIPUG00000019129 or ENSIPUG00000021568.
- H+ [extracellular] + Phenylalanyl-Tyrosinyl-Glutamine [extracellular] <-> H+ [cytosol] + Phenylalanyl-Tyrosinyl-Glutamine [cytosol]. Transport of PhetyrGln, Extracellular, encoded by ENSIPUG00000000464 or ENSIPUG00000018356 or ENSIPUG00000019129 or ENSIPUG00000021568.
- H+ [extracellular] + Phenylalanyl-Tyrosinyl-Lysine [extracellular] <-> H+ [cytosol] + Phenylalanyl-Tyrosinyl-Lysine [cytosol]. Transport of PhetyrLys, Extracellular, encoded by ENSIPUG00000000464 or ENSIPUG00000018356 or ENSIPUG00000019129 or ENSIPUG00000021568.
- H+ [extracellular] + Prolyl-Arginyl-Aspartate [extracellular] <-> H+ [cytosol] + Prolyl-Arginyl-Aspartate [cytosol]. Transport of ProArgAsp, Extracellular, encoded by ENSIPUG00000000464 or ENSIPUG00000018356 or ENSIPUG00000019129 or ENSIPUG00000021568.
- H+ [extracellular] + Prolyl-Arginyl-Cysteine [extracellular] <-> H+ [cytosol] + Prolyl-Arginyl-Cysteine [cytosol]. Transport of ProArgCys, Extracellular, encoded by ENSIPUG00000000464 or ENSIPUG00000018356 or ENSIPUG00000019129 or ENSIPUG00000021568.
- H+ [extracellular] + Prolyl-Asparaginyl-Cysteine [extracellular] <-> H+ [cytosol] + Prolyl-Asparaginyl-Cysteine [cytosol]. Transport of ProAsnCys, Extracellular, encoded by ENSIPUG00000000464 or ENSIPUG00000018356 or ENSIPUG00000019129 or ENSIPUG00000021568.
- H+ [extracellular] + Prolyl-Cysteine [extracellular] <-> H+ [cytosol] + Prolyl-Cysteine [cytosol]. Transport of ProCys, Extracellular, encoded by ENSIPUG00000000464 or ENSIPUG00000018356 or ENSIPUG00000019129 or ENSIPUG00000021568.
- H+ [extracellular] + Prolyl-Glutaminyl-Proline [extracellular] <-> H+ [cytosol] + Prolyl-Glutaminyl-Proline [cytosol]. Transport of ProGlnPro, Extracellular, encoded by ENSIPUG00000000464 or ENSIPUG00000018356 or ENSIPUG00000019129 or ENSIPUG00000021568.
- H+ [extracellular] + Prolyl-Glutamatsyl-Lysine [extracellular] <-> H+ [cytosol] + Prolyl-Glutamatsyl-Lysine [cytosol]. Transport of ProGluLys, Extracellular, encoded by ENSIPUG00000000464 or ENSIPUG00000018356 or ENSIPUG00000019129 or ENSIPUG00000021568.
- H+ [extracellular] + Prolyl-Histidine [extracellular] <-> H+ [cytosol] + Prolyl-Histidine [cytosol]. Transport of ProHis, Extracellular, encoded by ENSIPUG00000000464 or ENSIPUG00000018356 or ENSIPUG00000019129 or ENSIPUG00000021568.
- H+ [extracellular] + Prolyl-Histidyl-Tyrosine [extracellular] <-> H+ [cytosol] + Prolyl-Histidyl-Tyrosine [cytosol]. Transport of ProHistyr, Extracellular, encoded by ENSIPUG00000000464 or ENSIPUG00000018356 or ENSIPUG00000019129 or ENSIPUG00000021568.
- H+ [extracellular] + Prolyl-Leucyl-Arginine [extracellular] <-> H+ [cytosol] + Prolyl-Leucyl-Arginine [cytosol]. Transport of ProLeuArg, Extracellular, encoded by ENSIPUG00000000464 or ENSIPUG00000018356 or ENSIPUG00000019129 or ENSIPUG00000021568.
- H+ [extracellular] + Prolyl-Lysyl-Proline [extracellular] <-> H+ [cytosol] + Prolyl-Lysyl-Proline [cytosol]. Transport of ProLysPro, Extracellular, encoded by ENSIPUG00000000464 or ENSIPUG00000018356 or ENSIPUG00000019129 or ENSIPUG00000021568.
- H+ [extracellular] + Prolyl-Phenylalanine [extracellular] <-> H+ [cytosol] + Prolyl-Phenylalanine [cytosol]. Transport of ProPhe, Extracellular, encoded by ENSIPUG00000000464 or ENSIPUG00000018356 or ENSIPUG00000019129 or ENSIPUG00000021568.
- H+ [extracellular] + Prolyl-Prolyl-Arginine [extracellular] <-> H+ [cytosol] + Prolyl-Prolyl-Arginine [cytosol]. Transport of ProProArg, Extracellular, encoded by ENSIPUG00000000464 or ENSIPUG00000018356 or ENSIPUG00000019129 or ENSIPUG00000021568.
- H+ [extracellular] + Prolyl-Prolyl-Proline [extracellular] <-> H+ [cytosol] + Prolyl-Prolyl-Proline [cytosol]. Transport of ProProPro, Extracellular, encoded by ENSIPUG00000000464 or ENSIPUG00000018356 or ENSIPUG00000019129 or ENSIPUG00000021568.
- H+ [extracellular] + Prolyl-Tryptophanyl-Lysine [extracellular] <-> H+ [cytosol] + Prolyl-Tryptophanyl-Lysine [cytosol]. Transport of ProTrpLys, Extracellular, encoded by ENSIPUG00000000464 or ENSIPUG00000018356 or ENSIPUG00000019129 or ENSIPUG00000021568.
- H+ [extracellular] + Prolyl-Tryptophanyl-Threonine [extracellular] <-> H+ [cytosol] + Prolyl-Tryptophanyl-Threonine [cytosol]. Transport of ProTrpThr, Extracellular, encoded by ENSIPUG00000000464 or ENSIPUG00000018356 or ENSIPUG00000019129 or ENSIPUG00000021568.
- H+ [extracellular] + Prolyl-Valyl-Glutamine [extracellular] <-> H+ [cytosol] + Prolyl-Valyl-Glutamine [cytosol]. Transport of ProValGln, Extracellular, encoded by ENSIPUG00000000464 or ENSIPUG00000018356 or ENSIPUG00000019129 or ENSIPUG00000021568.
- H+ [extracellular] + Seryl-Arginyl-Alanine [extracellular] <-> H+ [cytosol] + Seryl-Arginyl-Alanine [cytosol]. Transport of SerArgAla, Extracellular, encoded by ENSIPUG00000000464 or ENSIPUG00000018356 or ENSIPUG00000019129 or ENSIPUG00000021568.
- H+ [extracellular] + Seryl-Arginyl-Tryptophan [extracellular] <-> H+ [cytosol] + Seryl-Arginyl-Tryptophan [cytosol]. Transport of SerArgTrp, Extracellular, encoded by ENSIPUG00000000464 or ENSIPUG00000018356 or ENSIPUG00000019129 or ENSIPUG00000021568.
- H+ [extracellular] + Seryl-Cysteinyl-Arginine [extracellular] <-> H+ [cytosol] + Seryl-Cysteinyl-Arginine [cytosol]. Transport of SerCysArg, Extracellular, encoded by ENSIPUG00000000464 or ENSIPUG00000018356 or ENSIPUG00000019129 or ENSIPUG00000021568.
- H+ [extracellular] + Seryl-Glycyl-Glutamate [extracellular] <-> H+ [cytosol] + Seryl-Glycyl-Glutamate [cytosol]. Transport of SerGlyGlu, Extracellular, encoded by ENSIPUG00000000464 or ENSIPUG00000018356 or ENSIPUG00000019129 or ENSIPUG00000021568.
- H+ [extracellular] + Seryl-Lysyl-Histidine [extracellular] <-> H+ [cytosol] + Seryl-Lysyl-Histidine [cytosol]. Transport of SerLysHis, Extracellular, encoded by ENSIPUG00000000464 or ENSIPUG00000018356 or ENSIPUG00000019129 or ENSIPUG00000021568.
- H+ [extracellular] + Seryl-Phenylalanyl-Lysine [extracellular] <-> H+ [cytosol] + Seryl-Phenylalanyl-Lysine [cytosol]. Transport of SerPheLys, Extracellular, encoded by ENSIPUG00000000464 or ENSIPUG00000018356 or ENSIPUG00000019129 or ENSIPUG00000021568.
- H+ [extracellular] + Seryl-Tryptophanyl-Histidine [extracellular] <-> H+ [cytosol] + Seryl-Tryptophanyl-Histidine [cytosol]. Transport of SerTrpHis, Extracellular, encoded by ENSIPUG00000000464 or ENSIPUG00000018356 or ENSIPUG00000019129 or ENSIPUG00000021568.
- H+ [extracellular] + Threonyl-Arginyl-Tyrosine [extracellular] <-> H+ [cytosol] + Threonyl-Arginyl-Tyrosine [cytosol]. Transport of ThrArgtyr, Extracellular, encoded by ENSIPUG00000000464 or ENSIPUG00000018356 or ENSIPUG00000019129 or ENSIPUG00000021568.
- H+ [extracellular] + Threonyl-Asparaginyl-Tyrosine [extracellular] <-> H+ [cytosol] + Threonyl-Asparaginyl-Tyrosine [cytosol]. Transport of ThrAsntyr, Extracellular, encoded by ENSIPUG00000000464 or ENSIPUG00000018356 or ENSIPUG00000019129 or ENSIPUG00000021568.
- H+ [extracellular] + Threonyl-Glutaminyl-Glutamate [extracellular] <-> H+ [cytosol] + Threonyl-Glutaminyl-Glutamate [cytosol]. Transport of ThrGlnGlu, Extracellular, encoded by ENSIPUG00000000464 or ENSIPUG00000018356 or ENSIPUG00000019129 or ENSIPUG00000021568.
- H+ [extracellular] + Threonyl-Glutaminyl-Tyrosine [extracellular] <-> H+ [cytosol] + Threonyl-Glutaminyl-Tyrosine [cytosol]. Transport of ThrGlntyr, Extracellular, encoded by ENSIPUG00000000464 or ENSIPUG00000018356 or ENSIPUG00000019129 or ENSIPUG00000021568.
- H+ [extracellular] + Threonyl-Histidinyl-Histidine [extracellular] <-> H+ [cytosol] + Threonyl-Histidinyl-Histidine [cytosol]. Transport of ThrHisHis, Extracellular, encoded by ENSIPUG00000000464 or ENSIPUG00000018356 or ENSIPUG00000019129 or ENSIPUG00000021568.
- H+ [extracellular] + Threonyl-Isoleucyl-Arginine [extracellular] <-> H+ [cytosol] + Threonyl-Isoleucyl-Arginine [cytosol]. Transport of ThrIleArg, Extracellular, encoded by ENSIPUG00000000464 or ENSIPUG00000018356 or ENSIPUG00000019129 or ENSIPUG00000021568.
- H+ [extracellular] + Threonyl-Methionyl-Arginine [extracellular] <-> H+ [cytosol] + Threonyl-Methionyl-Arginine [cytosol]. Transport of ThrMetArg, Extracellular, encoded by ENSIPUG00000000464 or ENSIPUG00000018356 or ENSIPUG00000019129 or ENSIPUG00000021568.
- H+ [extracellular] + Threonyl-Phenylalanyl-Arginine [extracellular] <-> H+ [cytosol] + Threonyl-Phenylalanyl-Arginine [cytosol]. Transport of ThrPheArg, Extracellular, encoded by ENSIPUG00000000464 or ENSIPUG00000018356 or ENSIPUG00000019129 or ENSIPUG00000021568.
- H+ [extracellular] + Threonyl-Seryl-Arginine [extracellular] <-> H+ [cytosol] + Threonyl-Seryl-Arginine [cytosol]. Transport of ThrSerArg, Extracellular, encoded by ENSIPUG00000000464 or ENSIPUG00000018356 or ENSIPUG00000019129 or ENSIPUG00000021568.
- H+ [extracellular] + Threonyl-Threonyl-Arginine [extracellular] <-> H+ [cytosol] + Threonyl-Threonyl-Arginine [cytosol]. Transport of ThrThrArg, Extracellular, encoded by ENSIPUG00000000464 or ENSIPUG00000018356 or ENSIPUG00000019129 or ENSIPUG00000021568.
- H+ [extracellular] + Threonyl-Tyrosyl-Methionine [extracellular] <-> H+ [cytosol] + Threonyl-Tyrosyl-Methionine [cytosol]. Transport of ThrtyrMet, Extracellular, encoded by ENSIPUG00000000464 or ENSIPUG00000018356 or ENSIPUG00000019129 or ENSIPUG00000021568.
- H+ [extracellular] + Tryptophanyl-Alanyl-Proline [extracellular] <-> H+ [cytosol] + Tryptophanyl-Alanyl-Proline [cytosol]. Transport of TrpAlaPro, Extracellular, encoded by ENSIPUG00000000464 or ENSIPUG00000018356 or ENSIPUG00000019129 or ENSIPUG00000021568.
- H+ [extracellular] + Tryptophanyl-Arginyl-Alanine [extracellular] <-> H+ [cytosol] + Tryptophanyl-Arginyl-Alanine [cytosol]. Transport of TrpArgAla, Extracellular, encoded by ENSIPUG00000000464 or ENSIPUG00000018356 or ENSIPUG00000019129 or ENSIPUG00000021568.
- H+ [extracellular] + Tryptophanyl-Aspartyl-Aspartate [extracellular] <-> H+ [cytosol] + Tryptophanyl-Aspartyl-Aspartate [cytosol]. Transport of TrpAspAsp, Extracellular, encoded by ENSIPUG00000000464 or ENSIPUG00000018356 or ENSIPUG00000019129 or ENSIPUG00000021568.
- H+ [extracellular] + Tryptophanyl-Glutaminyl-Glutamine [extracellular] <-> H+ [cytosol] + Tryptophanyl-Glutaminyl-Glutamine [cytosol]. Transport of TrpGlnGln, Extracellular, encoded by ENSIPUG00000000464 or ENSIPUG00000018356 or ENSIPUG00000019129 or ENSIPUG00000021568.
- H+ [extracellular] + Tryptophanyl-Glutamyl-Glycine [extracellular] <-> H+ [cytosol] + Tryptophanyl-Glutamyl-Glycine [cytosol]. Transport of TrpGluGly, Extracellular, encoded by ENSIPUG00000000464 or ENSIPUG00000018356 or ENSIPUG00000019129 or ENSIPUG00000021568.
- H+ [extracellular] + Tryptophanyl-Glutamyl-Leucine [extracellular] <-> H+ [cytosol] + Tryptophanyl-Glutamyl-Leucine [cytosol]. Transport of TrpGluLeu, Extracellular, encoded by ENSIPUG00000000464 or ENSIPUG00000018356 or ENSIPUG00000019129 or ENSIPUG00000021568.
- H+ [extracellular] + Tryptophanyl-Glutamyl-Proline [extracellular] <-> H+ [cytosol] + Tryptophanyl-Glutamyl-Proline [cytosol]. Transport of TrpGluPro, Extracellular, encoded by ENSIPUG00000000464 or ENSIPUG00000018356 or ENSIPUG00000019129 or ENSIPUG00000021568.
- H+ [extracellular] + Tryptophanyl-Glutamyl-Tyrosine [extracellular] <-> H+ [cytosol] + Tryptophanyl-Glutamyl-Tyrosine [cytosol]. Transport of TrpGlutyr, Extracellular, encoded by ENSIPUG00000000464 or ENSIPUG00000018356 or ENSIPUG00000019129 or ENSIPUG00000021568.
- H+ [extracellular] + Tryptophanyl-Glycyl-Leucine [extracellular] <-> H+ [cytosol] + Tryptophanyl-Glycyl-Leucine [cytosol]. Transport of TrpGlyLeu, Extracellular, encoded by ENSIPUG00000000464 or ENSIPUG00000018356 or ENSIPUG00000019129 or ENSIPUG00000021568.
- H+ [extracellular] + Tryptophanyl-Glycyl-Phenylalanine [extracellular] <-> H+ [cytosol] + Tryptophanyl-Glycyl-Phenylalanine [cytosol]. Transport of TrpGlyPhe, Extracellular, encoded by ENSIPUG00000000464 or ENSIPUG00000018356 or ENSIPUG00000019129 or ENSIPUG00000021568.
- H+ [extracellular] + Tryptophanyl-Glycyl-Valine [extracellular] <-> H+ [cytosol] + Tryptophanyl-Glycyl-Valine [cytosol]. Transport of TrpGlyVal, Extracellular, encoded by ENSIPUG00000000464 or ENSIPUG00000018356 or ENSIPUG00000019129 or ENSIPUG00000021568.